Biosynthesis of unsaturated fatty acids in unclassified Coprococcus (metagenomic species pangenome msp_1388)
Subsystem of Gut microbiome atlas model msp_1388, a genome-scale metabolic model of unclassified Coprococcus (metagenomic species pangenome msp_1388). It holds 11 reactions.
The model file names no subsystems; reactions are grouped by the subsystem or pathway that their identifiers have in BiGG, VMH, KEGG or MetaCyc, so a group may be only a fragment of its pathway.

1. rxn07573, EC 1.1.1.-
   NADPH + H+ + 3-Oxostearoyl-CoA -> NADP + 3-Hydroxystearoyl-CoA  (cytosol)

2. fatty-acid-CoA thioesterase (octadecanoate), EC 3.1.2.2
   H2O + strcoa -> CoA + H+ + ocdca  (cytosol)

3. Icosanoyl-CoA hydrolase, EC 3.1.2.2
   H2O + Icosanoyl-CoA -> CoA + H+ + Arachidic acid  (cytosol)

4. Oleoyl-CoA hydrolase, EC 3.1.2.2
   H2O + Oleoyl-CoA -> CoA + H+ + Oleate  (cytosol)

5. Linoleoyl-CoA hydrolase, EC 3.1.2.2
   H2O + Linoleoyl-CoA -> CoA + H+ + Linoleate  (cytosol)

6. rxn11713, EC 3.1.2.2
   H2O + alpha-Linolenoyl-CoA -> CoA + H+ + Linolenate  (cytosol)

7. rxn11714, EC 3.1.2.2
   H2O + (5Z,8Z,11Z,14Z,17Z)-Icosapentaenoyl-CoA -> CoA + H+ + Eicosapentaenoic acid  (cytosol)

8. rxn11715, EC 3.1.2.2
   H2O + (4Z,7Z,10Z,13Z,16Z,19Z)-Docosahexaenoyl-CoA -> CoA + H+ + Docosahexaenoic acid  (cytosol)

9. rxn11716, EC 3.1.2.2
   H2O + gamma-Linolenoyl-CoA -> CoA + H+ + Gamolenic acid  (cytosol)

10. rxn11717, EC 3.1.2.2
   H2O + 8,11,14-Icosatrienoyl-CoA -> CoA + H+ + 8,11,14-Icosatrienoate  (cytosol)

11. rxn11718, EC 3.1.2.2
   H2O + Arachidonyl-CoA -> CoA + H+ + Arachidonate  (cytosol)